Organism: Ciona intestinalis. Proteins placed by automatic annotation (unreviewed entries).

Sub-pathway: UMP from uridine
Step 1 of 1: uridine/cytidine kinase (EC 2.7.1.48). Genes: ENSCING00000022540.1 (F6VKX1)
  uridine + ATP = UMP + ADP + H(+) [RHEA:16825]
  cytidine + ATP = CMP + ADP + H(+) [RHEA:24674]
Step 1 of 1: uridine/cytidine kinase (EC 2.7.1.48). Genes: LOC100186604 (F6U8B5)
  cytidine + ATP = CMP + ADP + H(+) [RHEA:24674]
  uridine + ATP = UMP + ADP + H(+) [RHEA:16825]

Pathway: UMP biosynthesis via salvage pathway (pyrimidine metabolism) in Ciona intestinalis.
